Gut microbiome atlas model msp_0954: Nitrotoluene degradation
Organism: unclassified Sutterellaceae (metagenomic species pangenome msp_0954)
3 reactions.
The model file names no subsystems; reactions are grouped by the subsystem or pathway that their identifiers have in BiGG, VMH, KEGG or MetaCyc, so a group may be only a fragment of its pathway.

1. rxn07804, EC 1.-.-.-
   2 NADPH + 2 H+ + Trinitrotoluene → H2O + 2 NADP + 4-Hydroxylamino-2,6-dinitrotoluene  (cytosol)

2. rxn07807, EC 1.-.-.-
   2 NADH + 2 H+ + Trinitrotoluene → H2O + 2 NAD + 4-Hydroxylamino-2,6-dinitrotoluene  (cytosol)

3. rxn07832, EC 1.-.-.-
   2 NADH + 2 H+ + Trinitrotoluene ⇌ H2O + 2 NAD + 2-Hydroxylamino-4,6-dinitrotoluene  (cytosol)